# Polyketide sugar unit biosynthesis - Burkholderia plantarii ATCC 43733
KEGG pathway bpla00523
Organism: Burkholderia plantarii ATCC 43733 (Prokaryotes > Bacteria > Betaproteobacteria > Burkholderia)
Genes are placed on KEGG's reference pathway by orthology. The organism may not use every step.
Class: Metabolism > Metabolism of terpenoids and polyketides

dTDP-L-Rha biosynthesis, Glc-1P => dTDP-L-Rha (module M00793, complete in this genome):
(1) D-Glucose 1-phosphate => dTDP-glucose. dTTP + D-Glucose 1-phosphate <=> Diphosphate + dTDP-glucose (R02328, EC 2.7.7.24). Catalysed by glucose-1-phosphate thymidylyltransferase: bpln_1g07150.
(2) dTDP-glucose => dTDP-4-oxo-6-deoxy-D-glucose. dTDP-glucose <=> dTDP-4-oxo-6-deoxy-D-glucose + H2O (R06513, EC 4.2.1.46). Catalysed by dTDP-glucose 4,6-dehydratase: bpln_1g07140.
(3) dTDP-4-oxo-6-deoxy-D-glucose <=> dTDP-4-dehydro-beta-L-rhamnose (R06514, EC 5.1.3.13). Catalysed by dTDP-4-dehydrorhamnose 3,5-epimerase: bpln_1g07160.
(4) dTDP-4-dehydro-beta-L-rhamnose => dTDP-L-rhamnose. dTDP-L-rhamnose + NADP+ <=> dTDP-4-dehydro-beta-L-rhamnose + NADPH + H+ (R02777, EC 1.1.1.133). Catalysed by dTDP-4-dehydrorhamnose reductase: bpln_1g07170, bpln_2g03170.

Compounds on the reference map, across all species:
D-Glucose 1-phosphate; dTDP-4-dehydro-beta-L-rhamnose; dTDP-glucose; dTDP-6-deoxy-beta-L-talose; dTDP-L-rhamnose; dTDP-4-amino-4,6-dideoxy-D-glucose; dTDP-D-glucuronate; dTDP-3,4-dioxo-2,6-dideoxy-D-glucose; dTDP-D-fucose; dTDP-4-dimethylamino-4,6-dideoxy-5-C-methyl-D-allose; dTDP-4-oxo-5-C-methyl-L-rhamnose; dTDP-4-amino-4,6-dideoxy-5-C-methyl-D-allose; dTDP-4-oxo-6-deoxy-D-glucose; dTDP-3-oxo-6-deoxy-D-glucose; dTDP-3-oxo-4,6-dideoxy-D-glucose; dTDP-3-amino-3,4,6-trideoxy-D-glucose; dTDP-D-desosamine; dTDP-6-deoxy-D-allose; dTDP-3-methyl-4-oxo-2,6-dideoxy-L-allose; dTDP-L-mycarose; Maltol; dTDP-L-megosamine; dTDP-L-olivose; dTDP-L-oleandrose; dTDP-4-oxo-2,6-dideoxy-D-glucose; dTDP-3-amino-3,6-dideoxy-D-glucose; dTDP-4-oxo-6-deoxy-D-allose; dTDP-4-oxo-2,6-dideoxy-L-mannose; dTDP-4-oxo-2,6-dideoxy-D-allose; dTDP-D-mycaminose; dTDP-3-amino-2,3,6-trideoxy-4-keto-D-glucose; dTDP-5-dimethyl-L-lyxose; dTDP-3-oxo-2,6-dideoxy-D-glucose; dTDP-2,6-dideoxy-D-kanosamine; dTDP-D-angolosamine; dTDP-4-oxo-2,3,6-trideoxy-D-glucose; dTDP-4-amino-2,3,4,6-tetradeoxy-D-glucose; dTDP-D-forosamine; dTDP-3-methyl-4-oxo-2,6-dideoxy-D-glucose; dTDP-3-amino-3,6-dideoxy-alpha-D-galactopyranose; dTDP-3-dimethylamino-3,6-dideoxy-alpha-D-galactopyranose; dTDP-3-dehydro-6-deoxy-alpha-D-galactopyranose; dTDP-3-acetamido-3,6-dideoxy-alpha-D-galactopyranose; dTDP-alpha-D-fucofuranose; dTDP-3-O-methyl-4-oxo-2,6-dideoxy-L-mannose; dTDP-3-N,N-dimethylamino-2,3,6-trideoxy-4-keto-D-glucose; dTDP-3-N,N-dimethylamino-4-oxo-2,3,6-trideoxy-L-allose; dTDP-4-hydroxyamino-4,6-dideoxy-alpha-D-glucose; dTDP-4-deoxy-4-thio-alpha-D-digitoxose; dTDP-3-O-methyl-beta-L-rhamnose; dTDP-4-oxo-alpha-D-xylose; dTDP-4-oxo-2-deoxy-alpha-D-pentos-2-ene; dTDP-4-oxo-2-deoxy-beta-L-xylose; dTDP-4-amino-2,4-dideoxy-beta-L-xylose; dTDP-4-methylamino-2,4-dideoxy-beta-L-xylose; dTDP-4-ethylamino-3-O-methyl-2,4-dideoxy-L-threo-pentopyranose; dTDP-3-methyl-4-oxo-alpha-D-ribopyranose; dTDP-madurosamine

Modules complete in this genome:
dTDP-L-Rha biosynthesis, Glc-1P => dTDP-L-Rha (M00793)

Related pathways:
Novobiocin biosynthesis; Amino sugar and nucleotide sugar metabolism; Streptomycin biosynthesis
